Transport, Inner Membrane in Aminiphilus circumscriptus DSM 16581
Subsystem of EMBL GEMs Aminiphilus circumscriptus DSM 16581, a genome-scale metabolic model of Aminiphilus circumscriptus DSM 16581. It holds 92 reactions and 47 genes.
The model file names no subsystems; reactions are grouped by the subsystem or pathway that their identifiers have in BiGG, VMH, KEGG or MetaCyc, so a group may be only a fragment of its pathway.

- 1,2-Diacyl-sn-glycerol (ditetradecanoyl, n-C14:0) [periplasm] -> 1,2-Diacyl-sn-glycerol (ditetradecanoyl, n-C14:0) [cytosol]. 1,2 diacylglycerol transport via flipping (periplasm to cytoplasm, n-C14:0), no gene assigned.
- 1,2-Diacyl-sn-glycerol (dihexadecanoyl, n-C16:0) [periplasm] -> 1,2-Diacyl-sn-glycerol (dihexadecanoyl, n-C16:0) [cytosol]. 1,2 diacylglycerol transport via flipping (periplasm to cytoplasm, n-C16:0), no gene assigned.
- 1,2-Diacyl-sn-glycerol (dihexadec-9-enoyl, n-C16:1) [periplasm] -> 1,2-Diacyl-sn-glycerol (dihexadec-9-enoyl, n-C16:1) [cytosol]. 1,2 diacylglycerol transport via flipping (periplasm to cytoplasm, n-C16:1), no gene assigned.
- 1,2-Diacyl-sn-glycerol (dioctadecanoyl, n-C18:0) [periplasm] -> 1,2-Diacyl-sn-glycerol (dioctadecanoyl, n-C18:0) [cytosol]. 1,2 diacylglycerol transport via flipping (periplasm to cytoplasm, n-C18:0), no gene assigned.
- 1,2-Diacyl-sn-glycerol (dioctadec-11-enoyl, n-C18:1) [periplasm] -> 1,2-Diacyl-sn-glycerol (dioctadec-11-enoyl, n-C18:1) [cytosol]. 1,2 diacylglycerol transport via flipping (periplasm to cytoplasm, n-C18:1), no gene assigned.
- 1,3-Propanediol [periplasm] <-> 1,3-Propanediol [cytosol]. 1,3-propanediol transporter (facilitated diffusion, periplasm), no gene assigned.
- 2-hexadecanoyl-sn-glycerol 3-phosphate [periplasm] -> 2-hexadecanoyl-sn-glycerol 3-phosphate [cytosol]. 2-Acyl-sn-glycero-3-phosphatidate (n-C16:0) transporter via facilitated diffusion (periplasm), no gene assigned.
- 2-hexadec-9-enoyl-sn-glycerol 3-phosphate [periplasm] -> 2-hexadec-9-enoyl-sn-glycerol 3-phosphate [cytosol]. 2-Acyl-sn-glycero-3-phosphatidate (n-C16:1) transporter via facilitated diffusion (periplasm), no gene assigned.
- 2-octadecanoyl-sn-glycerol 3-phosphate [periplasm] -> 2-octadecanoyl-sn-glycerol 3-phosphate [cytosol]. 2-Acyl-sn-glycero-3-phosphatidate (n-C18:0) transporter via facilitated diffusion (periplasm), no gene assigned.
- 2-octadec-11-enoyl-sn-glycerol 3-phosphate [periplasm] -> 2-octadec-11-enoyl-sn-glycerol 3-phosphate [cytosol]. 2-Acyl-sn-glycero-3-phosphatidate (n-C18:1) transporter via facilitated diffusion (periplasm), no gene assigned.
- 2-Acyl-sn-glycero-3-phosphoethanolamine (n-C14:1) [periplasm] -> 2-Acyl-sn-glycero-3-phosphoethanolamine (n-C14:1) [cytosol]. 2-Acyl-sn-glycero-3-phosphoethanolamine (n-C14:1) transporter via facilitated diffusion (periplasm), no gene assigned.
- 2-Acyl-sn-glycero-3-phosphoethanolamine (n-C16:0) [periplasm] -> 2-Acyl-sn-glycero-3-phosphoethanolamine (n-C16:0) [cytosol]. 2-Acyl-sn-glycero-3-phosphoethanolamine (n-C16:0) transporter via facilitated diffusion (periplasm), no gene assigned.
- 2-Acyl-sn-glycero-3-phosphoglycerol (n-C14:1) [periplasm] -> 2-Acyl-sn-glycero-3-phosphoglycerol (n-C14:1) [cytosol]. 2-Acyl-sn-glycero-3-phosphoglycerol (n-C14:1) transporter via facilitated diffusion (periplasm), no gene assigned.
- H+ [periplasm] + 2-Dehydro-D-gluconate [periplasm] -> H+ [cytosol] + 2-Dehydro-D-gluconate [cytosol]. 2DHGLCNkt tpp, no gene assigned.
- H+ [periplasm] + 4-Hydroxyphenylacetate [periplasm] -> H+ [cytosol] + 4-Hydroxyphenylacetate [cytosol]. 4 hydroxyphenylacetate transport in via proton symport periplasm, encoded by WP_029166203.1 or WP_084460263.1.
- Phosphoenolpyruvate [cytosol] + N-Acetyl-D-glucosamine [periplasm] -> N-Acetyl-D-glucosamine 6-phosphate [cytosol] + Pyruvate [cytosol]. N-Acetyl-D-glucosamine transport via PEP:Pyr PTS  (periplasm), encoded by (WP_026368877.1 and WP_029165169.1) or (WP_026368877.1 and WP_029165169.1 and WP_029165476.1).
- H+ [periplasm] + Pyruvate [periplasm] <-> H+ [cytosol] + Pyruvate [cytosol]. Pyruvate reversible transport via proton symport (periplasm), no gene assigned.
- Acetate [periplasm] + H+ [periplasm] <-> Acetate [cytosol] + H+ [cytosol]. Acetate reversible transport via proton symport (periplasm), no gene assigned.
- Adenine [periplasm] + H+ [periplasm] <-> Adenine [cytosol] + H+ [cytosol]. Adenine transport via proton symport (reversible) (periplasm), encoded by WP_025745559.1 or WP_029166573.1.
- ATP [cytosol] + H2O [cytosol] + D-Alanyl-D-alanine [periplasm] -> ADP [cytosol] + D-Alanyl-D-alanine [cytosol] + H+ [cytosol] + Phosphate [cytosol]. D-alanyl-D-alanine (DalaDala) transport via ABC system (periplasm), encoded by (WP_026368001.1 and WP_029165207.1 and WP_029165208.1 and WP_029165730.1 and WP_029165734.1) or (WP_026368001.1 and WP_029165207.1 and WP_029165208.1 and WP_029165734.1 and WP_084460345.1).
- ATP [cytosol] + H2O [cytosol] + L-Arginine [periplasm] -> ADP [cytosol] + L-Arginine [cytosol] + H+ [cytosol] + Phosphate [cytosol]. L-arginine transport via ABC system (periplasm) (EC 3.6.3.21), encoded by WP_029166241.1 and WP_034264405.1.
- Agmatine [cytosol] + L-Arginine [periplasm] <-> L-Arginine [cytosol] + Agmatine [periplasm]. Arginine/agmatine antiport (periplasm), no gene assigned.
- Butyrate (n-C4:0) [periplasm] + H+ [periplasm] <-> Butyrate (n-C4:0) [cytosol] + H+ [cytosol]. Butyrate transport via proton symport, reversible (periplasm), no gene assigned.
- ATP [cytosol] + H2O [cytosol] + Cys-Gly [periplasm] -> ADP [cytosol] + Cys-Gly [cytosol] + H+ [cytosol] + Phosphate [cytosol]. L-Cysteinylglycine (Cys-Gly) transport via ABC system (periplasm), encoded by (WP_026368001.1 and WP_029165207.1 and WP_029165208.1 and WP_029165730.1 and WP_029165734.1) or (WP_026368001.1 and WP_029165207.1 and WP_029165208.1 and WP_029165734.1 and WP_084460345.1).
- ATP [cytosol] + H2O [cytosol] + Choline [periplasm] -> ADP [cytosol] + Choline [cytosol] + H+ [cytosol] + Phosphate [cytosol]. Choline transport via ABC system (periplasm), encoded by WP_026368887.1 and WP_026368888.1 and WP_026368890.1.
- CO2 [periplasm] <-> CO2 [cytosol]. CO2 transporter via diffusion (periplasm), spontaneous (no gene).
- ATP [cytosol] + H2O [cytosol] + Cu2+ [periplasm] -> ADP [cytosol] + Cu2+ [cytosol] + H+ [cytosol] + Phosphate [cytosol]. Copper transport via ABC system (periplasm) (EC 3.6.3.4), encoded by WP_026368184.1 and WP_026368185.1 and WP_034264456.1.
- D-Alanine [periplasm] + H+ [periplasm] -> D-Alanine [cytosol] + H+ [cytosol]. D-alanine transport in via proton symport (periplasm), no gene assigned.
- ATP [cytosol] + H2O [cytosol] + Ethanesulfonate [periplasm] -> ADP [cytosol] + Ethanesulfonate [cytosol] + H+ [cytosol] + Phosphate [cytosol]. Ethanesulfonate transport via ABC system (periplasm), encoded by (WP_026368151.1 and WP_026368153.1 and WP_034264291.1) or (WP_026368151.1 and WP_029166574.1 and WP_084460267.1) or (WP_026368151.1 and WP_034264291.1 and WP_084460267.1) or (WP_026368962.1 and WP_034264291.1 and WP_084460267.1).
- Ethanol [periplasm] <-> Ethanol [cytosol]. Ethanol reversible transport via diffusion (periplasm), spontaneous (no gene).
- ATP [cytosol] + Enterochelin [cytosol] + H2O [cytosol] -> ADP [cytosol] + H+ [cytosol] + Phosphate [cytosol] + Enterochelin [periplasm]. Enterochelin transport2 via ABC system periplasm, encoded by WP_026368944.1.
- ATP [cytosol] + H2O [cytosol] + D-Galactose [periplasm] -> ADP [cytosol] + D-Galactose [cytosol] + H+ [cytosol] + Phosphate [cytosol]. D-galactose transport via ABC system (periplasm) (EC 3.6.3.17), encoded by WP_029165554.1 and WP_029165555.1 and WP_034265287.1.
- D-Galacturonate [periplasm] + H+ [periplasm] <-> D-Galacturonate [cytosol] + H+ [cytosol]. D-galacturonate transport via proton symport, reversible (periplasm), encoded by WP_029165707.1.
- ATP [cytosol] + H2O [cytosol] + D-Glucose [periplasm] -> ADP [cytosol] + D-Glucose [cytosol] + H+ [cytosol] + Phosphate [cytosol]. D-glucose transport via ABC system (periplasm) (EC 3.6.3.17), encoded by WP_029165554.1 and WP_029165555.1 and WP_034265287.1.
- Phosphoenolpyruvate [cytosol] + D-Glucose [periplasm] -> D-Glucose 6-phosphate [cytosol] + Pyruvate [cytosol]. D-glucose transport via PEP:Pyr PTS (periplasm), encoded by WP_026368877.1 and WP_029165169.1.
- D-Glucuronate [periplasm] + H+ [periplasm] <-> D-Glucuronate [cytosol] + H+ [cytosol]. D-glucuronate transport via proton symport, reversible (periplasm), encoded by WP_029165707.1.
- L-Glutamate [periplasm] + H+ [periplasm] <-> L-Glutamate [cytosol] + H+ [cytosol]. L-glutamate transport via proton symport, reversible (periplasm), no gene assigned.
- ATP [cytosol] + H2O [cytosol] + Glycerol 3-phosphate [periplasm] -> ADP [cytosol] + Glycerol 3-phosphate [cytosol] + H+ [cytosol] + Phosphate [cytosol]. Sn-Glycerol 3-phosphate transport via ABC system (periplasm) (EC 3.6.3.20), no gene assigned.
- Glycerol [cytosol] <-> Glycerol [periplasm]. Glycerol transport via channel (periplasm), spontaneous (no gene).
- ATP [cytosol] + H2O [cytosol] + Reduced glutathione [periplasm] -> ADP [cytosol] + Reduced glutathione [cytosol] + H+ [cytosol] + Phosphate [cytosol]. Reduced glutathione via ABC system (periplasm), encoded by WP_025745579.1 and WP_025745581.1 and WP_026368873.1 and WP_084460339.1.
- Guanine [periplasm] + H+ [periplasm] -> Guanine [cytosol] + H+ [cytosol]. Guanine transport in via proton symport (periplasm), encoded by WP_029166573.1.
- H2O [periplasm] <-> H2O [cytosol]. H2O transport via diffusion (periplasm), spontaneous (no gene).
- H2 [periplasm] <-> H2 [cytosol]. Hydrogen transport diffusion (periplasm), spontaneous (no gene).
- ATP [cytosol] + H2O [cytosol] + L-Histidine [periplasm] -> ADP [cytosol] + H+ [cytosol] + L-Histidine [cytosol] + Phosphate [cytosol]. L-histidine transport via ABC system (periplasm) (EC 3.6.3.21), encoded by WP_029166241.1 and WP_034264405.1.
- Hypoxanthine [periplasm] <-> Hypoxanthine [cytosol]. Hypoxanthine transport (periplasm), no gene assigned.
- H+ [periplasm] + L-Isoleucine [periplasm] <-> H+ [cytosol] + L-Isoleucine [cytosol]. L-isoleucine reversible transport via proton symport (periplasm), no gene assigned.
- ATP [cytosol] + H2O [cytosol] + KDO(2)-lipid IV(A) [cytosol] -> ADP [cytosol] + H+ [cytosol] + Phosphate [cytosol] + KDO(2)-lipid IV(A) [periplasm]. KDO(2)-lipid IV A transport via ABC system (periplasm), encoded by WP_029165927.1 or WP_084460224.1.
- H+ [periplasm] + L-Leucine [periplasm] <-> H+ [cytosol] + L-Leucine [cytosol]. L-leucine reversible transport via proton symport (periplasm), no gene assigned.
- ATP [cytosol] + H2O [cytosol] + L-Lysine [periplasm] -> ADP [cytosol] + H+ [cytosol] + L-Lysine [cytosol] + Phosphate [cytosol]. L-lysine transport via ABC system (periplasm) (EC 3.6.3.21), encoded by WP_029166241.1 and WP_034264405.1.
- Methanol [periplasm] <-> Methanol [cytosol]. Methanol reversible transport via diffusion (periplasm), spontaneous (no gene).
- ATP [cytosol] + H2O [cytosol] + Methanesulfonate [periplasm] -> ADP [cytosol] + H+ [cytosol] + Methanesulfonate [cytosol] + Phosphate [cytosol]. Methanesulfonate transport via ABC system (periplasm), encoded by (WP_026368151.1 and WP_026368153.1 and WP_034264291.1) or (WP_026368151.1 and WP_029166574.1 and WP_084460267.1) or (WP_026368151.1 and WP_034264291.1 and WP_084460267.1) or (WP_026368962.1 and WP_034264291.1 and WP_084460267.1).
- Nitrogen [periplasm] <-> Nitrogen [cytosol]. Nitrogen exchange, diffusion (periplasm), no gene assigned.
- Nickel [cytosol] + H+ [periplasm] + Potassium [periplasm] -> H+ [cytosol] + Potassium [cytosol] + Nickel [periplasm]. Nickel transport out via antiport (periplasm), no gene assigned.
- ATP [cytosol] + H2O [cytosol] + 1,2-dihexadec-9-enoyl-sn-glycerol 3-phosphate [cytosol] -> ADP [cytosol] + H+ [cytosol] + Phosphate [cytosol] + 1,2-dihexadec-9-enoyl-sn-glycerol 3-phosphate [periplasm]. Phosphatidate transport via ABC system (n-C16:1, periplasm), encoded by WP_029165927.1 or WP_084460224.1.
- ATP [cytosol] + H2O [cytosol] + Phosphatidylethanolamine (didodecanoyl, n-C12:0) [cytosol] -> ADP [cytosol] + H+ [cytosol] + Phosphate [cytosol] + Phosphatidylethanolamine (didodecanoyl, n-C12:0) [periplasm]. Phosphatidylethanolamine transport via ABC system (n-C12:0, periplasm), encoded by WP_029165927.1 or WP_084460224.1.
- ATP [cytosol] + H2O [cytosol] + Phosphatidylethanolamine (ditetradecanoyl, n-C14:0) [cytosol] -> ADP [cytosol] + H+ [cytosol] + Phosphate [cytosol] + Phosphatidylethanolamine (ditetradecanoyl, n-C14:0) [periplasm]. Phosphatidylethanolamine transport via ABC system (n-C14:0, periplasm), encoded by WP_029165927.1 or WP_084460224.1.
- ATP [cytosol] + H2O [cytosol] + Phosphatidylethanolamine (ditetradec-7-enoyl, n-C14:1) [cytosol] -> ADP [cytosol] + H+ [cytosol] + Phosphate [cytosol] + Phosphatidylethanolamine (ditetradec-7-enoyl, n-C14:1) [periplasm]. Phosphatidylethanolamine transport via ABC system (n-C14:1, periplasm), encoded by WP_029165927.1 or WP_084460224.1.
- ATP [cytosol] + H2O [cytosol] + Phosphatidylethanolamine (dihexadecanoyl, n-C16:0) [cytosol] -> ADP [cytosol] + H+ [cytosol] + Phosphate [cytosol] + Phosphatidylethanolamine (dihexadecanoyl, n-C16:0) [periplasm]. Phosphatidylethanolamine transport via ABC system (n-C16:0, periplasm), encoded by WP_029165927.1 or WP_084460224.1.
- ATP [cytosol] + H2O [cytosol] + Phosphatidylethanolamine (dihexadec-9enoyl, n-C16:1) [cytosol] -> ADP [cytosol] + H+ [cytosol] + Phosphate [cytosol] + Phosphatidylethanolamine (dihexadec-9enoyl, n-C16:1) [periplasm]. Phosphatidylethanolamine transport via ABC system (n-C16:1, periplasm), encoded by WP_029165927.1 or WP_084460224.1.
- ATP [cytosol] + H2O [cytosol] + Phosphatidylethanolamine (dioctadecanoyl, n-C18:0) [cytosol] -> ADP [cytosol] + H+ [cytosol] + Phosphate [cytosol] + Phosphatidylethanolamine (dioctadecanoyl, n-C18:0) [periplasm]. Phosphatidylethanolamine transport via ABC system (n-C18:0, periplasm), encoded by WP_029165927.1 or WP_084460224.1.
- ATP [cytosol] + H2O [cytosol] + Phosphatidylethanolamine (dioctadec-11-enoyl, n-C18:1) [cytosol] -> ADP [cytosol] + H+ [cytosol] + Phosphate [cytosol] + Phosphatidylethanolamine (dioctadec-11-enoyl, n-C18:1) [periplasm]. Phosphatidylethanolamine transport via ABC system (n-C18:1, periplasm), encoded by WP_029165927.1 or WP_084460224.1.
- ATP [cytosol] + H2O [cytosol] + Phosphatidylglycerol (didodecanoyl, n-C12:0) [cytosol] -> ADP [cytosol] + H+ [cytosol] + Phosphate [cytosol] + Phosphatidylglycerol (didodecanoyl, n-C12:0) [periplasm]. Phosphatidylglycerol transport via ABC system (n-C12:0, periplasm), encoded by WP_029165927.1 or WP_084460224.1.
- ATP [cytosol] + H2O [cytosol] + Phosphatidylglycerol (ditetradecanoyl, n-C14:0) [cytosol] -> ADP [cytosol] + H+ [cytosol] + Phosphate [cytosol] + Phosphatidylglycerol (ditetradecanoyl, n-C14:0) [periplasm]. Phosphatidylglycerol transport via ABC system (n-C14:0, periplasm), encoded by WP_029165927.1 or WP_084460224.1.
- ATP [cytosol] + H2O [cytosol] + Phosphatidylglycerol (ditetradec-7-enoyl, n-C14:1) [cytosol] -> ADP [cytosol] + H+ [cytosol] + Phosphate [cytosol] + Phosphatidylglycerol (ditetradec-7-enoyl, n-C14:1) [periplasm]. Phosphatidylglycerol transport via ABC system (n-C14:1, periplasm), encoded by WP_029165927.1 or WP_084460224.1.
- ATP [cytosol] + H2O [cytosol] + Phosphatidylglycerol (dihexadecanoyl, n-C16:0) [cytosol] -> ADP [cytosol] + H+ [cytosol] + Phosphate [cytosol] + Phosphatidylglycerol (dihexadecanoyl, n-C16:0) [periplasm]. Phosphatidylglycerol transport via ABC system (n-C16:0, periplasm), encoded by WP_029165927.1 or WP_084460224.1.
- ATP [cytosol] + H2O [cytosol] + Phosphatidylglycerol (dihexadec-9-enoyl, n-C16:1) [cytosol] -> ADP [cytosol] + H+ [cytosol] + Phosphate [cytosol] + Phosphatidylglycerol (dihexadec-9-enoyl, n-C16:1) [periplasm]. Phosphatidylglycerol transport via ABC system (n-C16:1, periplasm), encoded by WP_029165927.1 or WP_084460224.1.
- ATP [cytosol] + H2O [cytosol] + Phosphatidylglycerol (dioctadecanoyl, n-C18:0) [cytosol] -> ADP [cytosol] + H+ [cytosol] + Phosphate [cytosol] + Phosphatidylglycerol (dioctadecanoyl, n-C18:0) [periplasm]. Phosphatidylglycerol transport via ABC system (n-C18:0, periplasm), encoded by WP_029165927.1 or WP_084460224.1.
- ATP [cytosol] + H2O [cytosol] + Phosphatidylglycerol (dioctadec-11-enoyl, n-C18:1) [cytosol] -> ADP [cytosol] + H+ [cytosol] + Phosphate [cytosol] + Phosphatidylglycerol (dioctadec-11-enoyl, n-C18:1) [periplasm]. Phosphatidylglycerol transport via ABC system (n-C18:1, periplasm), encoded by WP_029165927.1 or WP_084460224.1.
- ATP [cytosol] + H2O [cytosol] + Phosphatidylglycerophosphate (didodecanoyl, n-C12:0) [cytosol] -> ADP [cytosol] + H+ [cytosol] + Phosphate [cytosol] + Phosphatidylglycerophosphate (didodecanoyl, n-C12:0) [periplasm]. Phosphatidylglycerophosphate transport via ABC system (n-C12:0, periplasm), encoded by WP_029165927.1 or WP_084460224.1.
- ATP [cytosol] + H2O [cytosol] + Phosphatidylglycerophosphate (ditetradecanoyl, n-C14:0) [cytosol] -> ADP [cytosol] + H+ [cytosol] + Phosphate [cytosol] + Phosphatidylglycerophosphate (ditetradecanoyl, n-C14:0) [periplasm]. Phosphatidylglycerophosphate transport via ABC system (n-C14:0, periplasm), encoded by WP_029165927.1 or WP_084460224.1.
- ATP [cytosol] + H2O [cytosol] + Phosphatidylglycerophosphate (ditetradec-7-enoyl, n-C14:1) [cytosol] -> ADP [cytosol] + H+ [cytosol] + Phosphate [cytosol] + Phosphatidylglycerophosphate (ditetradec-7-enoyl, n-C14:1) [periplasm]. Phosphatidylglycerophosphate transport via ABC system (n-C14:1, periplasm), encoded by WP_029165927.1 or WP_084460224.1.
- ATP [cytosol] + H2O [cytosol] + Phosphatidylglycerophosphate (dihexadecanoyl, n-C16:0) [cytosol] -> ADP [cytosol] + H+ [cytosol] + Phosphate [cytosol] + Phosphatidylglycerophosphate (dihexadecanoyl, n-C16:0) [periplasm]. Phosphatidylglycerophosphate transport via ABC system (n-C16:0, periplasm), encoded by WP_029165927.1 or WP_084460224.1.
- ATP [cytosol] + H2O [cytosol] + Phosphatidylglycerophosphate (dihexadec-9-enoyl, n-C16:1) [cytosol] -> ADP [cytosol] + H+ [cytosol] + Phosphate [cytosol] + Phosphatidylglycerophosphate (dihexadec-9-enoyl, n-C16:1) [periplasm]. Phosphatidylglycerophosphate transport via ABC system (n-C16:1, periplasm), encoded by WP_029165927.1 or WP_084460224.1.
- ATP [cytosol] + H2O [cytosol] + Phosphatidylglycerophosphate (dioctadecanoyl, n-C18:0) [cytosol] -> ADP [cytosol] + H+ [cytosol] + Phosphate [cytosol] + Phosphatidylglycerophosphate (dioctadecanoyl, n-C18:0) [periplasm]. Phosphatidylglycerophosphate transport via ABC system (n-C18:0, periplasm), encoded by WP_029165927.1 or WP_084460224.1.
- ATP [cytosol] + H2O [cytosol] + Phosphatidylglycerophosphate (dioctadec-11-enoyl, n-C18:1) [cytosol] -> ADP [cytosol] + H+ [cytosol] + Phosphate [cytosol] + Phosphatidylglycerophosphate (dioctadec-11-enoyl, n-C18:1) [periplasm]. Phosphatidylglycerophosphate transport via ABC system (n-C18:1, periplasm), encoded by WP_029165927.1 or WP_084460224.1.
- ATP [cytosol] + H2O [cytosol] + Protoheme [cytosol] -> ADP [cytosol] + H+ [cytosol] + Phosphate [cytosol] + Protoheme [periplasm]. Protoheme transport via ABC system (periplasm) (EC 3.6.3.41), encoded by WP_029165994.1 and WP_029166018.1 and WP_034265984.1.
- H2O [cytosol] + Diphosphate [cytosol] -> 2 Phosphate [cytosol] + H+ [periplasm]. Inorganic diphosphatase (one proton translocation) (periplasm) (EC 3.6.1.1), encoded by WP_029165987.1.
- Sodium [periplasm] + Propionate (n-C3:0) [periplasm] -> Sodium [cytosol] + Propionate (n-C3:0) [cytosol]. Na+/Propionate symporter (periplasm), no gene assigned.
- ATP [cytosol] + H2O [cytosol] + L-Proline [periplasm] -> ADP [cytosol] + H+ [cytosol] + Phosphate [cytosol] + L-Proline [cytosol]. L-proline transport via ABC system (periplasm), encoded by WP_026368887.1 and WP_026368888.1 and WP_026368890.1.
- H+ [periplasm] + L-Proline [periplasm] <-> H+ [cytosol] + L-Proline [cytosol]. L-proline reversible transport via proton symport (periplasm), no gene assigned.
- ATP [cytosol] + H2O [cytosol] + L-Prolinylglycine [periplasm] -> ADP [cytosol] + H+ [cytosol] + Phosphate [cytosol] + L-Prolinylglycine [cytosol]. L-Prolinylglycine (Pro-Gly) transport via ABC system (periplasm), encoded by (WP_026368001.1 and WP_029165207.1 and WP_029165208.1 and WP_029165730.1 and WP_029165734.1) or (WP_026368001.1 and WP_029165207.1 and WP_029165208.1 and WP_029165734.1 and WP_084460345.1).
- ATP [cytosol] + H2O [cytosol] + D-Ribose [periplasm] -> ADP [cytosol] + H+ [cytosol] + Phosphate [cytosol] + D-Ribose [cytosol]. D-ribose transport via ABC system (periplasm) (EC 3.6.3.17), encoded by WP_034264785.1.
- ATP [cytosol] + H2O [cytosol] + Salmochelin-S4 [cytosol] -> ADP [cytosol] + H+ [cytosol] + Phosphate [cytosol] + Salmochelin-S4 [periplasm]. Salmochelin S4 transport via ABC system periplasm, encoded by WP_026368944.1.
- Toluene [periplasm] <-> Toluene [cytosol]. Toluene transport via diffusion, no gene assigned.
- H+ [periplasm] + 4-Hydroxybenzoate [periplasm] <-> 4-Hydroxybenzoate [cytosol] + H+ [cytosol]. UHBZ1t LPAREN pp RPAREN, no gene assigned.
- H+ [periplasm] + L-Valine [periplasm] <-> H+ [cytosol] + L-Valine [cytosol]. L-valine reversible transport via proton symport (periplasm), no gene assigned.
- H+ [periplasm] + Xanthine [periplasm] -> H+ [cytosol] + Xanthine [cytosol]. Xanthine transport in via proton symport (periplasm), encoded by WP_029166573.1.
- Xanthine [periplasm] <-> Xanthine [cytosol]. Xanthine reversible transport (periplasm), no gene assigned.
- H+ [periplasm] + D Arabinose [periplasm] -> H+ [cytosol] + D Arabinose [cytosol]. D-arabinose transport via proton symport (periplasm), no gene assigned.
- H+ [periplasm] + D Arabinose [cytosol] -> H+ [cytosol] + D Arabinose [periplasm]. D-arabinose transport via proton antiport (periplasm), encoded by WP_026368633.1.
- H+ [cytosol] + Indole [cytosol] -> H+ [periplasm] + Indole [periplasm]. Indole transport via proton symport, irreversible (periplasm), encoded by WP_025745571.1 or WP_026368143.1 or (WP_025745570.1 and WP_025745571.1).
- H+ [periplasm] + Indole [periplasm] <-> H+ [cytosol] + Indole [cytosol]. Indole transport via proton symport, reversible (periplasm), no gene assigned.